Tetrahydrofolate biosynthesis in Limnochorda pilosa

Class: Cofactor biosynthesis. Proteins placed by automatic annotation (unreviewed entries).

Sub-pathway: 2-amino-4-hydroxy-6-hydroxymethyl-7,8-dihydropteridine diphosphate from 7,8-dihydroneopterin triphosphate
Step 3 of 4: dihydroneopterin aldolase (EC 4.1.2.25). Genes: LIP_3530 (A0A0K2SQR0)
  7,8-dihydroneopterin = 6-hydroxymethyl-7,8-dihydropterin + glycolaldehyde [RHEA:10540]
Step 4 of 4: 2-amino-4-hydroxy-6-hydroxymethyldihydropteridine diphosphokinase (EC 2.7.6.3). Genes: LIP_3123 (A0A0K2SPB9)
  6-hydroxymethyl-7,8-dihydropterin + ATP = (7,8-dihydropterin-6-yl)methyl diphosphate + AMP + H(+) [RHEA:11412]

Sub-pathway: 7,8-dihydrofolate from 2-amino-4-hydroxy-6-hydroxymethyl-7,8-dihydropteridine diphosphate and 4-aminobenzoate
Step 1 of 2: dihydropteroate synthase (EC 2.5.1.15). Genes: LIP_0132 (A0A0K2SGL7), LIP_3124 (A0A0K2SPM3)
  (7,8-dihydropterin-6-yl)methyl diphosphate + 4-aminobenzoate = 7,8-dihydropteroate + diphosphate [RHEA:19949]
